One subsystem of ecModel (Yeast-Species-GEMs, ec_Lachancea_thermotolerans_GEM), a genome-scale metabolic model of Lachancea thermotolerans: 32 reactions and 19 genes.

1. dephospho-CoA kinase, EC 2.7.1.24
   3'-dephospho-CoA + ATP => ADP + CoA + H+  (mitochondrion)
   Genes: C5DKX7_LACTC

2. L-aminoadipate-semialdehyde dehydrogenase (NADPH), EC 1.2.1.31, 1.2.1.95, 2.7.8.7
   ATP + H+ + L-2-aminoadipate + NADPH => AMP + diphosphate + L-allysine + NADP(+)  (cytoplasm)
   Genes: C5DL66_LACTC and C5DMR6_LACTC

3. pantothenate synthase, EC 6.3.2.1
   (R)-pantoate + ATP + beta-alanine => (R)-pantothenate + AMP + diphosphate + H+  (cytoplasm)
   Genes: C5DJ60_LACTC or C5DJP0_LACTC or C5DBW7_LACTC or C5DH41_LACTC or C5E2M6_LACTC

4. pantothenate kinase, EC 2.7.1.33
   (R)-pantothenate + ATP => (R)-4'-phosphopantothenic acid + ADP + H+  (cytoplasm)
   Genes: C5DK06_LACTC

5. phosphopantothenate-cysteine ligase, EC 6.3.2.5
   (R)-4'-phosphopantothenic acid + CTP + L-cysteine => CMP + diphosphate + H+ + N-[(R)-4-phosphonopantothenoyl]-L-cysteine  (cytoplasm)
   Genes: C5DMQ7_LACTC

6. phosphopantothenoylcysteine decarboxylase, EC 4.1.1.36
   H+ + N-[(R)-4-phosphonopantothenoyl]-L-cysteine => CO2 + pantetheine 4'-phosphate  (cytoplasm)
   Genes: (C5DDH5_LACTC and C5DJL1_LACTC) or C5DDH5_LACTC

7. pantetheine-phosphate adenylyltransferase, EC 2.7.7.3
   ATP + H+ + pantetheine 4'-phosphate => 3'-dephospho-CoA + diphosphate  (cytoplasm)
   Genes: C5DDB9_LACTC

8. 2-aceto-2-hydroxybutanoate synthase (arm)
   2-oxobutanoate + H+ + pyruvate => pmet_r_0016  (mitochondrion)
   Genes: (C5E3D1_LACTC and C5DGD9_LACTC) or C5DGD9_LACTC

9. 2-aceto-2-hydroxybutanoate synthase (No1)
   pmet_r_0016 [mitochondrion] + 1.7253e-05 prot_C5DGD9 [cytoplasm] + 1.7253e-05 prot_C5E3D1 [cytoplasm] => (S)-2-acetyl-2-hydroxybutanoate [mitochondrion] + CO2 [mitochondrion]
   Genes: C5E3D1_LACTC and C5DGD9_LACTC

10. ketol-acid reductoisomerase (2-aceto-2-hydroxybutanoate) (No1)
   (S)-2-acetyl-2-hydroxybutanoate [mitochondrion] + H+ [mitochondrion] + NADPH [mitochondrion] + 0.00039683 prot_C5DNI3 [cytoplasm] => (2R,3R)-2,3-dihydroxy-3-methylpentanoate [mitochondrion] + NADP(+) [mitochondrion]
   Genes: C5DNI3_LACTC

11. dihydroxy-acid dehydratase (2,3-dihydroxy-3-methylpentanoate), EC 4.2.1.9
   (2R,3R)-2,3-dihydroxy-3-methylpentanoate => (S)-3-methyl-2-oxopentanoate + H2O  (mitochondrion)
   Genes: C5DCB1_LACTC

12. isoleucine transaminase (reversible) (No1)
   (S)-3-methyl-2-oxopentanoate [mitochondrion] + L-glutamate [mitochondrion] + 2.584e-07 prot_C5DFQ6 [cytoplasm] => 2-oxoglutarate [mitochondrion] + L-isoleucine [mitochondrion]
   Genes: C5DFQ6_LACTC

13. isoleucine transaminase (No1)
   2-oxoglutarate [mitochondrion] + L-isoleucine [mitochondrion] + 2.584e-07 prot_C5DFQ6 [cytoplasm] => (S)-3-methyl-2-oxopentanoate [mitochondrion] + L-glutamate [mitochondrion]
   Genes: C5DFQ6_LACTC

14. leucine transaminase (reversible) (No1)
   4-methyl-2-oxopentanoate [mitochondrion] + L-glutamate [mitochondrion] + 2.584e-07 prot_C5DFQ6 [cytoplasm] => 2-oxoglutarate [mitochondrion] + L-leucine [mitochondrion]
   Genes: C5DFQ6_LACTC

15. leucine transaminase (No1)
   2-oxoglutarate [mitochondrion] + L-leucine [mitochondrion] + 3.0933e-07 prot_C5DFQ6 [cytoplasm] => 4-methyl-2-oxopentanoate [mitochondrion] + L-glutamate [mitochondrion]
   Genes: C5DFQ6_LACTC

16. valine transaminase, mitochondiral (reversible) (No1)
   3-methyl-2-oxobutanoate [mitochondrion] + L-glutamate [mitochondrion] + 2.584e-07 prot_C5DFQ6 [cytoplasm] => 2-oxoglutarate [mitochondrion] + L-valine [mitochondrion]
   Genes: C5DFQ6_LACTC

17. valine transaminase, mitochondiral (No1)
   2-oxoglutarate [mitochondrion] + L-valine [mitochondrion] + 2.2474e-07 prot_C5DFQ6 [cytoplasm] => 3-methyl-2-oxobutanoate [mitochondrion] + L-glutamate [mitochondrion]
   Genes: C5DFQ6_LACTC

18. 3-methyl-2-oxobutanoate hydroxymethyltransferase (No1)
   3-methyl-2-oxobutanoate [mitochondrion] + 5,10-methylenetetrahydrofolate [mitochondrion] + H2O [mitochondrion] + 0.004902 prot_C5DIL6 [cytoplasm] => 2-dehydropantoate [mitochondrion] + THF [mitochondrion]
   Genes: C5DIL6_LACTC

19. 2-aceto-2-hydroxybutanoate synthase (No2)
   pmet_r_0016 [mitochondrion] + 1.7253e-05 prot_C5DGD9 [cytoplasm] => (S)-2-acetyl-2-hydroxybutanoate [mitochondrion] + CO2 [mitochondrion]
   Genes: C5DGD9_LACTC

20. 2-oxo-4-methyl-3-carboxypentanoate decarboxylation (No1)
   (2S)-2-isopropyl-3-oxosuccinate + H+ + 2.2474e-07 prot_C5DFQ6 => 4-methyl-2-oxopentanoate + CO2  (cytoplasm)
   Genes: C5DFQ6_LACTC

21. leucine transaminase (reversible) (No1)
   4-methyl-2-oxopentanoate + L-glutamate + 2.584e-07 prot_C5DFQ6 => 2-oxoglutarate + L-leucine  (cytoplasm)
   Genes: C5DFQ6_LACTC

22. isoleucine transaminase (No1)
   2-oxoglutarate + L-isoleucine + 2.584e-07 prot_C5DFQ6 => (S)-3-methyl-2-oxopentanoate + L-glutamate  (cytoplasm)
   Genes: C5DFQ6_LACTC

23. isoleucine transaminase (reversible) (No1)
   (S)-3-methyl-2-oxopentanoate + L-glutamate + 2.584e-07 prot_C5DFQ6 => 2-oxoglutarate + L-isoleucine  (cytoplasm)
   Genes: C5DFQ6_LACTC

24. leucine transaminase (No1)
   2-oxoglutarate + L-leucine + 3.0933e-07 prot_C5DFQ6 => 4-methyl-2-oxopentanoate + L-glutamate  (cytoplasm)
   Genes: C5DFQ6_LACTC

25. valine transaminase (reversible) (No1)
   3-methyl-2-oxobutanoate + L-glutamate + 2.584e-07 prot_C5DFQ6 => 2-oxoglutarate + L-valine  (cytoplasm)
   Genes: C5DFQ6_LACTC

26. valine transaminase (No1)
   2-oxoglutarate + L-valine + 2.2474e-07 prot_C5DFQ6 => 3-methyl-2-oxobutanoate + L-glutamate  (cytoplasm)
   Genes: C5DFQ6_LACTC

27. 2-oxo-4-methyl-3-carboxypentanoate decarboxylation (No1)
   (2S)-2-isopropyl-3-oxosuccinate [mitochondrion] + H+ [mitochondrion] + 2.2474e-07 prot_C5DFQ6 [cytoplasm] => 4-methyl-2-oxopentanoate [mitochondrion] + CO2 [mitochondrion]
   Genes: C5DFQ6_LACTC

28. acetolactate synthase (arm)
   H+ + 2 pyruvate => pmet_r_0097  (mitochondrion)
   Genes: (C5E3D1_LACTC and C5DGD9_LACTC) or C5DGD9_LACTC

29. acetolactate synthase (No1)
   3.4507e-05 prot_C5DGD9 [cytoplasm] + 3.4507e-05 prot_C5E3D1 [cytoplasm] + pmet_r_0097 [mitochondrion] => 2-acetyllactic acid [mitochondrion] + CO2 [mitochondrion]
   Genes: C5E3D1_LACTC and C5DGD9_LACTC

30. acetohydroxy acid isomeroreductase (No1)
   2-acetyllactic acid [mitochondrion] + H+ [mitochondrion] + NADPH [mitochondrion] + 0.00039683 prot_C5DNI3 [cytoplasm] => (R)-2,3-dihydroxy-3-methylbutanoate [mitochondrion] + NADP(+) [mitochondrion]
   Genes: C5DNI3_LACTC

31. dihydroxy-acid dehydratase (2,3-dihydroxy-3-methylbutanoate), EC 4.2.1.9
   (R)-2,3-dihydroxy-3-methylbutanoate => 3-methyl-2-oxobutanoate + H2O  (mitochondrion)
   Genes: C5DCB1_LACTC

32. acetolactate synthase (No2)
   3.4507e-05 prot_C5DGD9 [cytoplasm] + pmet_r_0097 [mitochondrion] => 2-acetyllactic acid [mitochondrion] + CO2 [mitochondrion]
   Genes: C5DGD9_LACTC

Genes: C5DKX7_LACTC, C5DCB1_LACTC, C5DL66_LACTC, C5DMR6_LACTC, C5DDB9_LACTC, C5DK06_LACTC, C5DJ60_LACTC, C5DJP0_LACTC, C5DBW7_LACTC, C5DH41_LACTC, C5E2M6_LACTC, C5DMQ7_LACTC, C5DDH5_LACTC, C5DJL1_LACTC, C5E3D1_LACTC, C5DGD9_LACTC, C5DFQ6_LACTC, C5DIL6_LACTC, C5DNI3_LACTC

Subsystem: Pantothenate and CoA biosynthesis